Organism: Desulfovibrio subterraneus. Proteins placed by automatic annotation (unreviewed entries).

Other members. Genes: acpP (DSM101010T_17050, A0A7J0BHZ9)

Pathway: KDO(2)-lipid A biosynthesis (glycolipid biosynthesis) in Desulfovibrio subterraneus.
